Organism: Actinocorallia herbida. Proteins placed by automatic annotation (unreviewed entries).

Sub-pathway: AMP from ADP
Step 1 of 1: adenylate kinase (EC 2.7.4.3). Genes: adk (EDD29_8888, A0A3N1DCA1)
  AMP + ATP = 2 ADP [RHEA:12973]

Sub-pathway: AMP from adenine
Step 1 of 1: adenine phosphoribosyltransferase (EC 2.4.2.7). Genes: apt (EDD29_1899, A0A3N1CST3)
  AMP + diphosphate = 5-phospho-alpha-D-ribose 1-diphosphate + adenine [RHEA:16609]

Pathway: AMP biosynthesis via salvage pathway (purine metabolism) in Actinocorallia herbida.
